One subsystem of EMBL GEMs Sulfitobacter marinus DSM 23422, a genome-scale metabolic model of Sulfitobacter marinus DSM 23422: 3 reactions and 6 genes.
The model file names no subsystems; reactions are grouped by the subsystem or pathway that their identifiers have in BiGG, VMH, KEGG or MetaCyc, so a group may be only a fragment of its pathway.

1. Choline dehydrogenase, EC 1.1.1.1
   Choline + NAD+ → Betaine aldehyde + H+ + NADH  (cytosol)
   Genes: WP_093914455.1 or WP_093914585.1

2. D amino acid oxidase, EC 1.4.3.3
   D-Alanine + H2O + O2 → Hydrogen peroxide + Ammonium + Pyruvate  (cytosol)
   Genes: WP_093917143.1

3. G glutamyltransferase, EC 2.3.2.2
   L-Alanine + Reduced glutathione → Cys-Gly + 5 L Glutamyl L alanine  (cytosol)
   Genes: WP_093915291.1 or (WP_093916905.1 and WP_093917346.1)

Subsystem: Other Amino Acid Metabolism